A KEGG organism pathway
Organism: Qipengyuania gelatinilytica (Prokaryotes > Bacteria > Alphaproteobacteria > Qipengyuania)
The steps and any description are KEGG's general ones. This genome's genes are matched to them by orthology.

[Reaction sequence 1]
1) L-Aspartate => 4-Phospho-L-aspartate. ATP + L-Aspartate <=> ADP + 4-Phospho-L-aspartate (R00480, EC 2.7.2.4). Catalysed by aspartate kinase: K3136_06770.
2) 4-Phospho-L-aspartate => L-Aspartate 4-semialdehyde. L-Aspartate 4-semialdehyde + Orthophosphate + NADP+ <=> 4-Phospho-L-aspartate + NADPH + H+ (R02291, EC 1.2.1.11). Catalysed by aspartate-semialdehyde dehydrogenase: K3136_00390.
3) L-Aspartate 4-semialdehyde => (2S,4S)-4-Hydroxy-2,3,4,5-tetrahydrodipicolinate. L-Aspartate 4-semialdehyde + Pyruvate <=> (2S,4S)-4-Hydroxy-2,3,4,5-tetrahydrodipicolinate + H2O (R10147, EC 4.3.3.7). Catalysed by 4-hydroxy-tetrahydrodipicolinate synthase: dapA (K3136_02250).
4) (2S,4S)-4-Hydroxy-2,3,4,5-tetrahydrodipicolinate => 2,3,4,5-Tetrahydrodipicolinate. 2,3,4,5-Tetrahydrodipicolinate + NAD+ + H2O <=> (2S,4S)-4-Hydroxy-2,3,4,5-tetrahydrodipicolinate + NADH + H+ (R04198, EC 1.17.1.8). Catalysed by 4-hydroxy-tetrahydrodipicolinate reductase: dapB (K3136_06375). Alternatively: 2,3,4,5-Tetrahydrodipicolinate + NADP+ + H2O <=> (2S,4S)-4-Hydroxy-2,3,4,5-tetrahydrodipicolinate + NADPH + H+ (R04199, EC 1.17.1.8). Catalysed by 4-hydroxy-tetrahydrodipicolinate reductase: dapB.
5) 2,3,4,5-Tetrahydrodipicolinate => N-Succinyl-2-L-amino-6-oxoheptanedioate. Succinyl-CoA + 2,3,4,5-Tetrahydrodipicolinate + H2O <=> CoA + N-Succinyl-2-L-amino-6-oxoheptanedioate (R04365, EC 2.3.1.117). Catalysed by 2,3,4,5-tetrahydropyridine-2,6-dicarboxylate N-succinyltransferase: dapD (K3136_10525).
6) N-Succinyl-2-L-amino-6-oxoheptanedioate <=> N-Succinyl-LL-2,6-diaminoheptanedioate. N-Succinyl-LL-2,6-diaminoheptanedioate + 2-Oxoglutarate <=> N-Succinyl-2-L-amino-6-oxoheptanedioate + L-Glutamate (R04475, EC 2.6.1.17). Catalysed by acetylornithine/N-succinyldiaminopimelate aminotransferase: K3136_09390.
7) N-Succinyl-LL-2,6-diaminoheptanedioate => LL-2,6-Diaminoheptanedioate. N-Succinyl-LL-2,6-diaminoheptanedioate + H2O <=> Succinate + LL-2,6-Diaminoheptanedioate (R02734, EC 3.5.1.18). Catalysed by succinyl-diaminopimelate desuccinylase: dapE (K3136_06400).
8) LL-2,6-Diaminoheptanedioate <=> meso-2,6-Diaminoheptanedioate (R02735, EC 5.1.1.7). Catalysed by diaminopimelate epimerase: dapF (K3136_03330).
9) meso-2,6-Diaminoheptanedioate => L-Lysine. meso-2,6-Diaminoheptanedioate <=> L-Lysine + CO2 (R00451, EC 4.1.1.20). Catalysed by diaminopimelate decarboxylase: K3136_00910, lysA (K3136_04805).

[Further reactions]
* meso-2,6-Diaminoheptanedioate => UDP-N-acetylmuramoyl-L-alanyl-gamma-D-glutamyl-meso-2,6-diaminopimelate. ATP + UDP-N-acetylmuramoyl-L-alanyl-D-glutamate + meso-2,6-Diaminoheptanedioate <=> ADP + Orthophosphate + UDP-N-acetylmuramoyl-L-alanyl-gamma-D-glutamyl-meso-2,6-diaminopimelate (R02788, EC 6.3.2.13). Catalysed by UDP-N-acetylmuramoyl-L-alanyl-D-glutamate--2,6-diaminopimelate ligase: K3136_12215.
* UDP-N-acetylmuramoyl-L-alanyl-gamma-D-glutamyl-meso-2,6-diaminopimelate => UDP-N-acetylmuramoyl-L-alanyl-D-glutamyl-6-carboxy-L-lysyl-D-alanyl-D-alanine. ATP + UDP-N-acetylmuramoyl-L-alanyl-gamma-D-glutamyl-meso-2,6-diaminopimelate + D-Alanyl-D-alanine <=> ADP + Orthophosphate + UDP-N-acetylmuramoyl-L-alanyl-D-glutamyl-6-carboxy-L-lysyl-D-alanyl-D-alanine (R04617, EC 6.3.2.10). Catalysed by UDP-N-acetylmuramoyl-tripeptide--D-alanyl-D-alanine ligase: K3136_12220.
* L-Homoserine <=> L-Aspartate 4-semialdehyde. L-Homoserine + NAD+ <=> L-Aspartate 4-semialdehyde + NADH + H+ (R01773, EC 1.1.1.3). Catalysed by homoserine dehydrogenase: K3136_09220.
* L-Homoserine <=> L-Aspartate 4-semialdehyde. L-Homoserine + NADP+ <=> L-Aspartate 4-semialdehyde + NADPH + H+ (R01775, EC 1.1.1.3). Catalysed by homoserine dehydrogenase: K3136_09220.

Name of this pathway: Lysine biosynthesis - Qipengyuania gelatinilytica
KEGG pathway qge00300
Class: Metabolism > Amino acid metabolism

[Modules complete in this genome]
* Lysine biosynthesis, succinyl-DAP pathway, aspartate => lysine (M00016)
